Pathway: Benzoate degradation - Sporomusa ovata
KEGG pathway sova00362
Organism: Sporomusa ovata (Prokaryotes > Bacteria > other Bacillota > Sporomusa)
Projected from a reference pathway through KEGG orthologs, so not all of it need apply to this organism.
Only part of this genome's gene assignments is listed here.
Class: Metabolism > Xenobiotics biodegradation and metabolism

[Reactions]
- 4-Hydroxy-2-oxopentanoate => Acetaldehyde + Pyruvate. Acetaldehyde + Pyruvate <=> 4-Hydroxy-2-oxopentanoate (R00750, EC 4.1.3.39). Catalysed by 4-hydroxy 2-oxovalerate aldolase: SOV_06340.
- Acetaldehyde <=> Acetyl-CoA. Acetaldehyde + CoA + NAD+ <=> Acetyl-CoA + NADH + H+ (R00228, EC 1.2.1.10). Catalysed by acetaldehyde dehydrogenase: bphJ (SOV_06330).
- 2-Hydroxymuconate <=> gamma-Oxalocrotonate (R03966, EC 5.3.2.6). Catalysed by 4-oxalocrotonate tautomerase: SOV_26480.
- 2-Carboxy-2,5-dihydro-5-oxofuran-2-acetate <=> 2-Oxo-2,3-dihydrofuran-5-acetate. 2-Carboxy-2,5-dihydro-5-oxofuran-2-acetate <=> 2-Oxo-2,3-dihydrofuran-5-acetate + CO2 (R03470, EC 4.1.1.44). Catalysed by 4-carboxymuconolactone decarboxylase: SOV_10290.
- Glutaconyl-1-CoA => Crotonoyl-CoA. Glutaconyl-1-CoA <=> Crotonoyl-CoA + CO2 (R03028, EC 1.3.8.6, 7.2.4.5). Catalysed by glutaconyl-CoA/methylmalonyl-CoA decarboxylase subunit gamma: gcdC (SOV_14680).
